Solute transport > carrier-mediated transport > APC superfamily > AAAP family > solute transporter (AAAP)
Utricularia gibba, MapMan bin assignment (PLAZA 5.0)

Identifier: 24.2.3.4.7
Parent bin: Solute transport > carrier-mediated transport > APC superfamily > AAAP family

Genes assigned to this bin (14):
unitig_0.g1588, unitig_21.g20927, unitig_26.g9458, unitig_37.g12314, unitig_52.g17076, unitig_578.g15689, unitig_736.g22263, unitig_746.g26890, unitig_748.g7004, unitig_748.g7550, unitig_749.g13570, unitig_899.g14787, unitig_899.g15115, unitig_899.g15479
